One subsystem of Gut microbiome atlas model msp_0980, a genome-scale metabolic model of unclassified Prevotella (metagenomic species pangenome msp_0980): 19 reactions.
The model file names no subsystems; reactions are grouped by the subsystem or pathway that their identifiers have in BiGG, VMH, KEGG or MetaCyc, so a group may be only a fragment of its pathway.

- L-Arginine + H+ => CO2 + Agmatine in the cytosol. L-Arginine carboxy-lyase (EC 4.1.1.19), no gene assigned.
- H2O + Agmatine => NH3 + N-Carbamoylputrescine in the cytosol. Agmatine iminohydrolase (EC 3.5.3.12), no gene assigned.
- H2O + 2 H+ + N-Carbamoylputrescine => CO2 + NH3 + Putrescine in the cytosol. N-Carbamoylputrescine amidohydrolase (EC 3.5.1.53), no gene assigned.
- Acetyl-CoA + Putrescine => CoA + H+ + N-Acetylputrescine in the cytosol. Acetyl-CoA:alkane-alpha,omega-diamine N-acetyltransferase (EC 2.3.1.57), no gene assigned.
- 2-Oxoglutarate + Putrescine <=> L-Glutamate + 4-Aminobutanal in the cytosol. putrescine:2-oxoglutarate aminotransferase (EC 2.6.1.29, 2.6.1.82), no gene assigned.
- ATP + L-Glutamate + H+ <=> ADP + L-Glutamyl 5-phosphate in the cytosol. ATP:L-glutamate 5-phosphotransferase (EC 2.7.2.11), no gene assigned.
- NADP + Phosphate + L-Glutamate5-semialdehyde <=> NADPH + L-Glutamyl 5-phosphate in the cytosol. L-Glutamate-5-semialdehyde:NADP+ 5-oxidoreductase (phosphorylationg) (EC 1.2.1.41), no gene assigned.
- 2-Oxoglutarate + N-Acetylornithine <=> L-Glutamate + 2-Acetamido-5-oxopentanoate in the cytosol. N2-Acetyl-L-ornithine:2-oxoglutarate aminotransferase (EC 2.6.1.11), no gene assigned.
- NADP + Phosphate + 2-Acetamido-5-oxopentanoate <=> NADPH + n-acetylglutamyl-phosphate in the cytosol. N-Acetyl-L-glutamate-5-semialdehyde:NADP+ 5-oxidoreductase (EC 1.2.1.38), no gene assigned.
- ATP + H+ + N-Acetyl-L-glutamate <=> ADP + n-acetylglutamyl-phosphate in the cytosol. ATP:N-acetyl-L-glutamate 5-phosphotransferase (EC 2.7.2.8), no gene assigned.
- H2O + NADP + 4-Aminobutanal => NADPH + 2 H+ + GABA in the cytosol. 4-Aminobutyraldehyde:NAD+ oxidoreductase (EC 1.2.1.3), no gene assigned.
- H2O + NAD + 4-Aminobutanal => NADH + 2 H+ + GABA in the cytosol. 4-aminobutanal:NAD+ 1-oxidoreductase (EC 1.2.1.19, 1.2.1.3), no gene assigned.
- H2O + N-Acetylornithine => Acetate + Ornithine in the cytosol. N2-Acetyl-L-ornithine amidohydrolase (EC 3.5.1.14, 3.5.1.16), no gene assigned.
- NAD + L-Proline <=> NADH + H+ + 1-Pyrroline-5-carboxylate in the cytosol. L-Proline:NAD+ 5-oxidoreductase (EC 1.5.1.2), no gene assigned.
- NADP + L-Proline <=> NADPH + H+ + 1-Pyrroline-5-carboxylate in the cytosol. L-Proline:NADP+ 5-oxidoreductase (EC 1.5.1.2), no gene assigned.
- NAD + trans-4-Hydroxy-L-proline <=> NADH + H+ + 3-Hydroxy-L-1-pyrroline-5-carboxylate in the cytosol. trans-4-Hydroxy-L-proline:NAD+ 5-oxidoreductase (EC 1.5.1.2, 1.5.1.12), no gene assigned.
- NADP + trans-4-Hydroxy-L-proline <=> NADPH + H+ + 3-Hydroxy-L-1-pyrroline-5-carboxylate in the cytosol. trans-4-Hydroxy-L-proline:NADP+ 5-oxidoreductase (EC 1.5.1.2, 1.5.1.12), no gene assigned.
- H2O + NAD + N4-Acetylaminobutanal => NADH + 2 H+ + 4-Acetamidobutanoate in the cytosol. N4-Acetylaminobutanal:NAD+ oxidoreductase (EC 1.2.1.3), no gene assigned.
- Carbamoylphosphate + N2-Succinyl-L-ornithine <=> Phosphate + N-Succinyl-L-citrulline in the cytosol. carbamoyl-phosphate:N2-succinyl-L-ornithine carbamoyltransferase (EC 2.1.3.11), no gene assigned.

Subsystem: Arginine and proline metabolism